Pathway: Lysine biosynthesis - Corynebacterium lactis
KEGG pathway clw00300
Organism: Corynebacterium lactis (Prokaryotes > Bacteria > Actinomycetota > Corynebacterium)
The steps and any description are KEGG's general ones. This genome's genes are matched to them by orthology.
Class: Metabolism > Amino acid metabolism

Lysine biosynthesis, succinyl-DAP pathway, aspartate => lysine (module M00016, complete in this genome):
(1) L-Aspartate => 4-Phospho-L-aspartate. ATP + L-Aspartate <=> ADP + 4-Phospho-L-aspartate (R00480, EC 2.7.2.4). Catalysed by aspartate kinase: CLAC_00865.
(2) 4-Phospho-L-aspartate => L-Aspartate 4-semialdehyde. L-Aspartate 4-semialdehyde + Orthophosphate + NADP+ <=> 4-Phospho-L-aspartate + NADPH + H+ (R02291, EC 1.2.1.11). Catalysed by aspartate-semialdehyde dehydrogenase: CLAC_00870.
(3) L-Aspartate 4-semialdehyde => (2S,4S)-4-Hydroxy-2,3,4,5-tetrahydrodipicolinate. L-Aspartate 4-semialdehyde + Pyruvate <=> (2S,4S)-4-Hydroxy-2,3,4,5-tetrahydrodipicolinate + H2O (R10147, EC 4.3.3.7). Catalysed by 4-hydroxy-tetrahydrodipicolinate synthase: CLAC_05415.
(4) (2S,4S)-4-Hydroxy-2,3,4,5-tetrahydrodipicolinate => 2,3,4,5-Tetrahydrodipicolinate. 2,3,4,5-Tetrahydrodipicolinate + NAD+ + H2O <=> (2S,4S)-4-Hydroxy-2,3,4,5-tetrahydrodipicolinate + NADH + H+ (R04198, EC 1.17.1.8). Catalysed by 4-hydroxy-tetrahydrodipicolinate reductase: CLAC_05405. Alternatively: 2,3,4,5-Tetrahydrodipicolinate + NADP+ + H2O <=> (2S,4S)-4-Hydroxy-2,3,4,5-tetrahydrodipicolinate + NADPH + H+ (R04199, EC 1.17.1.8). Catalysed by 4-hydroxy-tetrahydrodipicolinate reductase: CLAC_05405.
(5) 2,3,4,5-Tetrahydrodipicolinate => N-Succinyl-2-L-amino-6-oxoheptanedioate. Succinyl-CoA + 2,3,4,5-Tetrahydrodipicolinate + H2O <=> CoA + N-Succinyl-2-L-amino-6-oxoheptanedioate (R04365, EC 2.3.1.117). Catalysed by 2,3,4,5-tetrahydropyridine-2,6-dicarboxylate N-succinyltransferase: CLAC_04220, CLAC_04230.
(6) N-Succinyl-2-L-amino-6-oxoheptanedioate <=> N-Succinyl-LL-2,6-diaminoheptanedioate. N-Succinyl-LL-2,6-diaminoheptanedioate + 2-Oxoglutarate <=> N-Succinyl-2-L-amino-6-oxoheptanedioate + L-Glutamate (R04475, EC 2.6.1.17). Catalysed by acetylornithine/N-succinyldiaminopimelate aminotransferase: argD (CLAC_07035); N-succinyldiaminopimelate aminotransferase: CLAC_07165.
(7) N-Succinyl-LL-2,6-diaminoheptanedioate => LL-2,6-Diaminoheptanedioate. N-Succinyl-LL-2,6-diaminoheptanedioate + H2O <=> Succinate + LL-2,6-Diaminoheptanedioate (R02734, EC 3.5.1.18). Catalysed by succinyl-diaminopimelate desuccinylase: CLAC_04240.
(8) LL-2,6-Diaminoheptanedioate <=> meso-2,6-Diaminoheptanedioate (R02735, EC 5.1.1.7). Catalysed by diaminopimelate epimerase: CLAC_05515.
(9) meso-2,6-Diaminoheptanedioate => L-Lysine. meso-2,6-Diaminoheptanedioate <=> L-Lysine + CO2 (R00451, EC 4.1.1.20). Catalysed by diaminopimelate decarboxylase: CLAC_04515.

Further reactions:
  meso-2,6-Diaminoheptanedioate => UDP-N-acetylmuramoyl-L-alanyl-gamma-D-glutamyl-meso-2,6-diaminopimelate. ATP + UDP-N-acetylmuramoyl-L-alanyl-D-glutamate + meso-2,6-Diaminoheptanedioate <=> ADP + Orthophosphate + UDP-N-acetylmuramoyl-L-alanyl-gamma-D-glutamyl-meso-2,6-diaminopimelate (R02788, EC 6.3.2.13). Catalysed by UDP-N-acetylmuramoyl-L-alanyl-D-glutamate--2,6-diaminopimelate ligase: CLAC_07885.
  UDP-N-acetylmuramoyl-L-alanyl-gamma-D-glutamyl-meso-2,6-diaminopimelate => UDP-N-acetylmuramoyl-L-alanyl-D-glutamyl-6-carboxy-L-lysyl-D-alanyl-D-alanine. ATP + UDP-N-acetylmuramoyl-L-alanyl-gamma-D-glutamyl-meso-2,6-diaminopimelate + D-Alanyl-D-alanine <=> ADP + Orthophosphate + UDP-N-acetylmuramoyl-L-alanyl-D-glutamyl-6-carboxy-L-lysyl-D-alanyl-D-alanine (R04617, EC 6.3.2.10). Catalysed by UDP-N-acetylmuramoyl-tripeptide--D-alanyl-D-alanine ligase: CLAC_07880.
  L-Homoserine <=> L-Aspartate 4-semialdehyde. L-Homoserine + NAD+ <=> L-Aspartate 4-semialdehyde + NADH + H+ (R01773, EC 1.1.1.3). Catalysed by homoserine dehydrogenase: CLAC_04520.
  L-Homoserine <=> L-Aspartate 4-semialdehyde. L-Homoserine + NADP+ <=> L-Aspartate 4-semialdehyde + NADPH + H+ (R01775, EC 1.1.1.3). Catalysed by homoserine dehydrogenase: CLAC_04520.

Modules complete in this genome:
  Lysine biosynthesis, succinyl-DAP pathway, aspartate => lysine (M00016)
